One subsystem of EMBL GEMs Microbacterium aurum KACC 15219, a genome-scale metabolic model of Microbacterium aurum KACC 15219: 95 reactions and 72 genes.
The model file names no subsystems; reactions are grouped by the subsystem or pathway that their identifiers have in BiGG, VMH, KEGG or MetaCyc, so a group may be only a fragment of its pathway.

- (S)-Propane-1,2-diol [extracellular space] ⇌ (S)-Propane-1,2-diol [cytosol]. S-Propane-1,2-diol facilitated transport, encoded by BOH66_RS05455.
- H2O + 2-Hydroxyhepta-2-4-dienedioate → 2,4-Dihydroxyhept-2-enedioate in the cytosol. 2hh24dd hydratase, encoded by BOH66_RS13330.
- 2,4-Dihydroxyhept-2-enedioate → Pyruvate + Succinic semialdehyde in the cytosol. 2,4-dihydroxyhept-2-ene-1,7-dioic acid aldolase (EC 4.1.2.52), encoded by BOH66_RS13335.
- Methylisocitrate ⇌ Pyruvate + Succinate in the cytosol. Methylisocitrate lyase (EC 4.1.3.30), encoded by prpB.
- 3-hydroxycinnamic acid + H+ + NADH + O2 → 2,3-dihydroxicinnamic acid + H2O + NAD+ in the cytosol. 3-hydroxycinnamate hydroxylase (EC 1.14.13.127), encoded by WP_084202078.1.
- 2,3-dihydroxicinnamic acid + O2 → H+ + 2-hydroxy-6-ketononatrienedioate in the cytosol. 2,3-dihydroxycinnamate 1,2-dioxygenase (EC 1.13.11.16), no gene assigned.
- H2O + 2-hydroxy-6-ketononatrienedioate → Fumarate + H+ + 2-Oxopent-4-enoate in the cytosol. 2-hydroxy-6-ketononotrienedioate hydrolase (EC 3.7.1.14), no gene assigned.
- H2O + 2-Oxopent-4-enoate → 4-Hydroxy-2-oxopentanoate in the cytosol. 2-oxopent-4-enoate hydratase (EC 4.2.1.80), encoded by BOH66_RS13330.
- N-Acetyl-D-glucosamine 6-phosphate + H2O → Acetate + D-Glucosamine 6-phosphate in the cytosol. N-acetylglucosamine-6-phosphate deacetylase (EC 3.5.1.25), encoded by nagA.
- D-Glucosamine 6-phosphate + H2O → D-Fructose 6-phosphate + Ammonium in the cytosol. Glucosamine-6-phosphate deaminase (EC 3.5.99.6), encoded by BOH66_RS13400.
- D-Fructose 6-phosphate + H2O → D-Fructose + Phosphate in the cytosol. D-fructose 6-phosphate phosphatase, encoded by BOH66_RS03845.
- ATP + D-Fructose → ADP + D-Fructose 6-phosphate + H+ in the cytosol. Hexokinase (D-fructose:ATP) (EC 2.7.1.4), encoded by BOH66_RS03000 or BOH66_RS14070 or WP_084201913.1.
- D-Mannitol 1-phosphate + NAD+ ⇌ D-Fructose 6-phosphate + H+ + NADH in the cytosol. Mannitol-1-phosphate 5-dehydrogenase (EC 1.1.1.17), encoded by BOH66_RS13080.
- D-Mannose 6-phosphate ⇌ D-Fructose 6-phosphate in the cytosol. Mannose-6-phosphate isomerase (EC 5.3.1.8), encoded by BOH66_RS02970 or BOH66_RS02975 or manA or BOH66_RS13145 or WP_084202069.1.
- Methanol + NAD+ ⇌ Formaldehyde + H+ + NADH in the cytosol. Alcohol dehydrogenase (methanol) (EC 1.1.1.244), no gene assigned.
- H2O + NADP+ + Propanal → 2 H+ + NADPH + Propionate (n-C3:0) in the cytosol. Aldehyde dehydrogenase (propanal, NADP), encoded by exaC.
- ATP + CoA + Propionate (n-C3:0) → ADP + Phosphate + Propanoyl-CoA in the cytosol. Acetate-CoA ligase (ADP-forming) (EC 6.2.1.13), encoded by BOH66_RS15035.
- H2O + Oxaloacetate + Propanoyl-CoA → 2-Methylcitrate + CoA + H+ in the cytosol. 2-methylcitrate synthase (EC 2.3.3.5), no gene assigned.
- 2-Oxobutanoate + CoA + Ferredoxin (oxidized form 4:2) ⇌ CO2 + H+ + Propanoyl-CoA + Ferredoxin (reduced form 4:2) in the cytosol. Pyruvate synthase, no gene assigned.
- Butanal + H2O + Ferredoxin (oxidized form 4:2) ⇌ Butyrate (n-C4:0) + 3 H+ + Ferredoxin (reduced form 4:2) in the cytosol. Butyraldehyde:ferredoxin oxidoreductase, no gene assigned.
- 3-Methyl-2-oxobutanoate + CoA + Ferredoxin (oxidized form 4:2) ⇌ CO2 + H+ + Isobutyryl-CoA + Ferredoxin (reduced form 4:2) in the cytosol. 3-methyl-2-oxobutanoate dehydrogenase (ferredoxin), no gene assigned.
- (S)-3-Methyl-2-oxopentanoate + CoA + Ferredoxin (oxidized form 4:2) ⇌ CO2 + H+ + 2-Methylbutanoyl-CoA + Ferredoxin (reduced form 4:2) in the cytosol. 3-methyl-2-oxopentanoate dehydrogenase (ferredoxin), no gene assigned.
- Phosphate + Propanoyl-CoA → CoA + Propanoyl phosphate in the cytosol. Phosphate acetyltransferase (EC 2.3.1.8), no gene assigned.
- ADP + Propanoyl phosphate ⇌ ATP + Propionate (n-C3:0) in the cytosol. Propionate kinase (EC 2.7.2.15), encoded by BOH66_RS05005.
- Butanal + H2O + NAD+ → Butyrate (n-C4:0) + 2 H+ + NADH in the cytosol. Aldehyde dehydrogenase (butanal, NAD), encoded by hpaE.
- Allantoate + 2 H+ + 2 H2O → CO2 + 2 Ammonium + (-)-Ureidoglycolate in the cytosol. Allantoate amidohydrolase (EC 3.5.3.9), encoded by BOH66_RS00685.
- L-Arginine + H2O → L-Citrulline + Ammonium in the cytosol. Arginine deiminase (EC 3.5.3.6), encoded by ddaH.
- H2O + Cyclic diguanosine monophosphate → H+ + 5-Phosphoguanylyl(3->5)guanosine in the cytosol. 3,5-cyclic-nucleotide phosphodiesterase, encoded by BOH66_RS02855 or BOH66_RS05695.
- ATP + D-Fructose 1-phosphate → ADP + D-Fructose 1,6-bisphosphate + H+ in the cytosol. Fructose-1-phosphate kinase (EC 2.7.1.56), encoded by BOH66_RS08600.
- H2O + Melibiose → D-Galactose + D-Glucose in the cytosol. A-galactosidase (melibiose) (EC 3.2.1.22), encoded by BOH66_RS03095 or BOH66_RS06665.
- ATP + D-Galactose ⇌ ADP + Alpha-D-Galactose 1-phosphate + H+ in the cytosol. Galactokinase (EC 2.7.1.6), encoded by galK.
- ATP + D-Gluconate → 6-Phospho-D-gluconate + ADP + H+ in the cytosol. Gluconokinase (EC 2.7.1.12), encoded by WP_084202144.1.
- H+ + Hydroxypyruvate + NADH → (R)-Glycerate + NAD+ in the cytosol. Hydroxypyruvate reductase (NADH) (EC 1.1.1.81), encoded by BOH66_RS00720.
- H+ + Hydroxypyruvate + NADPH → (R)-Glycerate + NADP+ in the cytosol. Hydroxypyruvate reductase (NADPH) (EC 1.1.1.81), encoded by BOH66_RS00720.
- Myo-Inositol + NADP+ ⇌ H+ + NADPH + 2-Inosose in the cytosol. Ketoinositol reductase, encoded by BOH66_RS03565.
- H2O + Lactose → D-Galactose + D-Glucose in the cytosol. B-galactosidase (EC 3.2.1.23), encoded by BOH66_RS02195.
- H2O + Lactose → D-Galactose + D-Glucose in the periplasm. B-galactosidase (EC 3.2.1.23), no gene assigned.
- 2-Oxobutanoate + CoA → Formate + Propanoyl-CoA in the cytosol. 2-Oxobutanoate formate lyase (EC 2.3.1.54), encoded by pflB or (pflA and pflB).
- Formyl-CoA + Oxalate ⇌ Formate + Oxalyl-CoA in the cytosol. Formyl-CoA Transferase (EC 2.8.3.16), encoded by BOH66_RS11545.
- H+ + Oxalyl-CoA → CO2 + Formyl-CoA in the cytosol. Oxalyl-CoA decarboxylase (EC 4.1.1.8), no gene assigned.
- H+ + NADPH + O2 + Phenylacetyl-CoA → H2O + NADP+ + Ring 1,2-epoxyphenylacetyl-CoA in the cytosol. Ring 1,2-phenylacetyl-CoA epoxidase (NADPH), encoded by paaA and paaB and paaD and paaE and paaC.
- Ring 1,2-epoxyphenylacetyl-CoA ⇌ 2-oxepin-2(3H)-ylideneacetyl-CoA in the cytosol. Ring 1,2-epoxyphenylacetyl-CoA isomerase (oxepin-CoA forming), encoded by BOH66_RS01850 or WP_084201943.1.
- 2-oxepin-2(3H)-ylideneacetyl-CoA + 2 H2O + NADP+ → 3-oxo-5,6-dehydrosuberyl-CoA + 2 H+ + NADPH in the cytosol. Oxepin-CoA hydrolase/ 3-oxo-5,6-dehydrosuberyl-CoA semialdehyde dehydrogenase (NADP+), encoded by paaZ.
- 3-oxo-5,6-dehydrosuberyl-CoA + CoA → 2,3-dehydroadipyl-CoA + Acetyl-CoA in the cytosol. 3-oxo-5,6-dehydrosuberyl-CoA thiolase (EC 2.3.1.223), encoded by (BOH66_RS01345 and BOH66_RS01850) or (BOH66_RS01345 and WP_084201943.1).
- 2,3-dehydroadipyl-CoA + H2O ⇌ (3S)-3-Hydroxyadipyl-CoA in the cytosol. 2,3-dehydroadipyl-CoA hydratase (EC 4.2.1.17), encoded by BOH66_RS06260 or BOH66_RS09845.
- (3S)-3-Hydroxyadipyl-CoA + NAD+ ⇌ H+ + NADH + 3-Oxoadipyl-CoA in the cytosol. 3-hydroxyadipyl-CoA dehydrogenase (NAD+) (EC 1.1.1.35), no gene assigned.
- 2-Phosphoglycolate + H2O → Glycolate + Phosphate in the cytosol. Phosphoglycolate phosphatase (EC 3.1.3.18), encoded by BOH66_RS15985 or WP_084202075.1.
- Glycolate + Ubiquinone-8 → Glyoxylate + Ubiquinol-8 in the cytosol. Glycolate oxidase, encoded by BOH66_RS13395.
- Glycolate + Menaquinone 8 → Glyoxylate + Menaquinol 8 in the cytosol. Glycolate oxidase, encoded by BOH66_RS13395.
- 2-Demethylmenaquinone 8 + Glycolate → 2-Demethylmenaquinol 8 + Glyoxylate in the cytosol. Glycolate oxidase, encoded by BOH66_RS13395.
- D-Glucose 1-phosphate ⇌ D-Glucose 6-phosphate in the cytosol. Phosphoglucomutase (EC 5.4.2.5), encoded by pgm.
- D-Glucose 6-phosphate + UDPglucose → H+ + Alpha,alpha'-Trehalose 6-phosphate + UDP in the cytosol. Alpha,alpha-trehalose-phosphate synthase (UDP-forming) (EC 2.4.1.15), encoded by BOH66_RS08130.
- H2O + Alpha,alpha'-Trehalose 6-phosphate → D-Glucose 6-phosphate + D-Glucose in the cytosol. Trehalose-6-phosphate hydrolase (EC 3.2.1.93), encoded by BOH66_RS03140.
- H2O + Alpha,alpha'-Trehalose 6-phosphate → Phosphate + Trehalose in the cytosol. Trehalose-phosphatase (EC 3.1.3.12), encoded by otsB.
- Trehalose ⇌ Maltose in the cytosol. Maltose trehalose isomerase (EC 5.4.99.16), encoded by BOH66_RS03665.
- Maltose + Maltotriose → D-Glucose + Maltotetraose in the cytosol. Amylomaltase (maltotriose) (EC 2.4.1.25), encoded by malQ.
- Maltose + Maltotetraose → D-Glucose + Maltopentaose in the cytosol. Amylomaltase (maltotetraose) (EC 2.4.1.25), encoded by malQ.
- Maltose + Maltopentaose → D-Glucose + Maltohexaose in the cytosol. Amylomaltase (maltopentaose) (EC 2.4.1.25), encoded by malQ.
- Maltose + Maltohexaose → D-Glucose + Maltoheptaose in the cytosol. Amylomaltase (maltohexaose) (EC 2.4.1.25), encoded by malQ.
- H2O + Maltoheptaose → D-Glucose + Maltohexaose in the cytosol. Maltodextrin glucosidase (maltoheptaose) (EC 3.2.1.20), encoded by BOH66_RS03140 or BOH66_RS06665.
- H2O + Maltohexaose → D-Glucose + Maltopentaose in the cytosol. Maltodextrin glucosidase (maltohexaose) (EC 3.2.1.20), encoded by BOH66_RS03140 or BOH66_RS06665.
- H2O + Maltopentaose → D-Glucose + Maltotetraose in the cytosol. Maltodextrin glucosidase (maltopentaose) (EC 3.2.1.74), encoded by BOH66_RS03140 or BOH66_RS06665.
- H2O + Maltotetraose → D-Glucose + Maltotriose in the cytosol. Maltodextrin glucosidase (maltotetraose), encoded by BOH66_RS03140 or BOH66_RS06665.
- H2O + Maltotriose → D-Glucose + Maltose in the cytosol. Maltodextrin glucosidase (maltotriose) (EC 3.2.1.20), encoded by BOH66_RS03140 or BOH66_RS06665.
- Maltotetraose → Maltosyltrehalose in the cytosol. Maltooligosyltrehalose synthase (maltotetraose), encoded by treY.
- H2O + Maltosyltrehalose → Maltose + Trehalose in the cytosol. Maltooligosyltrehalose trehalohydrolase (maltosyltrehalose), no gene assigned.
- Maltopentaose → Maltotriosyltrehalose in the cytosol. Maltooligosyltrehalose synthase (maltopentaose), encoded by treY.
- H2O + Maltotriosyltrehalose → Maltotriose + Trehalose in the cytosol. Maltooligosyltrehalose trehalohydrolase (maltotriosyltrehalose), no gene assigned.
- Maltohexaose → Maltotetraosyltrehalose in the cytosol. Maltooligosyltrehalose synthase (maltohexaose), encoded by treY.
- H2O + Maltotetraosyltrehalose → Maltotetraose + Trehalose in the cytosol. Maltooligosyltrehalose trehalohydrolase (maltotetraosyltrehalose), no gene assigned.
- Maltoheptaose → Maltopentaosyltrehalose in the cytosol. Maltooligosyltrehalose synthase (maltoheptaose), encoded by treY.
- H2O + Maltopentaosyltrehalose → Maltopentaose + Trehalose in the cytosol. Maltooligosyltrehalose trehalohydrolase (maltopentaosyltrehalose), no gene assigned.
- D-Mannose 1-phosphate ⇌ D-Mannose 6-phosphate in the cytosol. Phosphomannomutase (EC 5.4.2.8), encoded by BOH66_RS13040 or glmM.
- H2O + D-Mannose 6-phosphate → D-Mannose + Phosphate in the cytosol. Mannose 6-phosphate phosphatase, encoded by BOH66_RS03845 or BOH66_RS11520.
- ATP + D-Mannose → ADP + H+ + D-Mannose 6-phosphate in the cytosol. Hexokinase (D-mannose:ATP) (EC 2.7.1.7), encoded by BOH66_RS03000.
- 2-Deoxy-D-ribose 1-phosphate ⇌ 2-Deoxy-D-ribose 5-phosphate in the cytosol. Phosphopentomutase 2 (deoxyribose) (EC 5.4.2.7), no gene assigned.
- 2-Deoxy-D-ribose 5-phosphate → Acetaldehyde + Glyceraldehyde 3-phosphate in the cytosol. Deoxyribose-phosphate aldolase (EC 4.1.2.4), encoded by deoC.
- Acetaldehyde + H2O + NAD+ → Acetate + 2 H+ + NADH in the cytosol. Aldehyde dehydrogenase (acetaldehyde, NAD) (EC 1.2.1.5), encoded by exaC or BOH66_RS06290 or hpaE or BOH66_RS14810 or BOH66_RS15395.
- Acetaldehyde + H2O + NADP+ → Acetate + 2 H+ + NADPH in the cytosol. Aldehyde dehydrogenase (acetaldehyde, NADP) (EC 1.2.1.5), encoded by exaC.
- L-Rhamnose ⇌ L-Rhamnulose in the cytosol. L-rhamnose isomerase (EC 5.3.1.14), encoded by rhaI.
- ATP + L-Rhamnulose → ADP + H+ + L-Rhamnulose 1-phosphate in the cytosol. Rhamnulokinase (EC 2.7.1.5), encoded by BOH66_RS02205.
- L-Rhamnulose 1-phosphate ⇌ Dihydroxyacetone phosphate + L-Lactaldehyde in the cytosol. Rhamnulose-1-phosphate aldolase (EC 4.1.2.19), no gene assigned.
- H2O + L-Lactaldehyde + NAD+ → 2 H+ + L-Lactate + NADH in the cytosol. Lactaldehyde dehydrogenase (EC 1.2.1.22), encoded by exaC or BOH66_RS06290 or hpaE.
- H2O + Sucrose → D-Fructose + D-Glucose in the cytosol. Sucrose hydrolyzing enzyme (EC 3.2.1.48), encoded by BOH66_RS03140.
- UDPglucose ⇌ UDPgalactose in the cytosol. UDPglucose 4-epimerase (EC 5.1.3.2), encoded by galE or galE or BOH66_RS13100.
- D-Xylose ⇌ D-Xylulose in the cytosol. Xylose isomerase (EC 5.3.1.5), no gene assigned.
- ATP + D-Xylulose → ADP + H+ + D-Xylulose 5-phosphate in the cytosol. Xylulokinase (EC 2.7.1.17), no gene assigned.
- Glycerol 3-phosphate + H2O → Glycerol + Phosphate in the cytosol. Glycerol-3-phosphatase (EC 3.1.3.21), encoded by BOH66_RS03845 or BOH66_RS06245.
- ATP + Glycerol → ADP + Glycerol 3-phosphate + H+ in the cytosol. Glycerol kinase (EC 2.7.1.30), encoded by glpK or glpK.
- Gamma-glutamyl-gamma-butyraldehyde + H2O + NADP+ ⇌ Gamma-glutamyl-gamma aminobutyric acid + 2 H+ + NADPH in the cytosol. Gamma-glutamyl-gamma aminobutyric acid dehydrogenase (EC 1.2.1.-), encoded by BOH66_RS06290.
- Gamma-glutamyl-gamma aminobutyric acid + H2O → 4-Aminobutanoate + L-Glutamate in the cytosol. Gamma-glutamyl-gamma-aminobutyric acid hydrolase (EC 3.5.1.94), no gene assigned.
- ATP + L-Glutamate + Putrescine → ADP + Gamma-glutamyl-putrescine + H+ + Phosphate in the cytosol. Gamma glutamyl putrescine synthase (EC 6.3.1.11), no gene assigned.
- Gamma-glutamyl-putrescine + H2O + O2 → Gamma-glutamyl-gamma-butyraldehyde + Hydrogen peroxide + Ammonium in the cytosol. Gamma glutamyl putrescine oxidase, encoded by BOH66_RS14850.
- H2O + Alpha-D-Ribose 5-phosphate → Phosphate + D-Ribose in the cytosol. Ribose 5-phosphate phosphatase, encoded by BOH66_RS03845.
- ATP + D-Ribose → ADP + H+ + Alpha-D-Ribose 5-phosphate in the cytosol. Ribokinase (EC 2.7.1.15), encoded by BOH66_RS14890.

Subsystem: Alternate Carbon Metabolism